# Lipid metabolism > lipid degradation > fatty acid degradation > core beta-oxidation > 3-ketoacyl-CoA thiolase (KAT)

Organism: Actinidia chinensis
Source: MapMan bin assignment (PLAZA 5.0)

Genes assigned to this bin (2):
- Actinidia30092
- Actinidia39953

Identifier: 5.7.3.2.3
Parent bin: Lipid metabolism > lipid degradation > fatty acid degradation > core beta-oxidation
